Organism: Micromonas commoda. Proteins placed by automatic annotation (unreviewed entries).

Sub-pathway: phenylpyruvate from prephenate
Step 1 of 1: prephenate dehydratase (EC 4.2.1.51); arogenate dehydratase (EC 4.2.1.91). Genes: MICPUN_93192 (C1FED1)
  prephenate + H(+) = 3-phenylpyruvate + CO2 + H2O [RHEA:21648]
  L-arogenate + H(+) = L-phenylalanine + CO2 + H2O [RHEA:12536]

Pathway: L-phenylalanine biosynthesis (amino-acid biosynthesis) in Micromonas commoda.
